Coenzyme metabolism > chlorophyll metabolism > chlorophyll biosynthesis > magnesium-chelatase complex > component CHLD
Malus domestica, MapMan bin assignment (PLAZA 5.0)

Identifier: 7.13.1.1.1
Parent bin: Coenzyme metabolism > chlorophyll metabolism > chlorophyll biosynthesis > magnesium-chelatase complex

Genes assigned to this bin (1):
- MD03G1170000
